L-phenylalanine biosynthesis in Aurantiacibacter gangjinensis

Class: Amino-acid biosynthesis. Proteins placed by automatic annotation (unreviewed entries).

Sub-pathway: phenylpyruvate from prephenate
Step 1 of 1: prephenate dehydratase (EC 4.2.1.51). Genes: AAW01_12745 (A0A0G9MPI8)
  prephenate + H(+) = 3-phenylpyruvate + CO2 + H2O [RHEA:21648]
